L-arginine biosynthesis in Marivirga tractuosa DSM 4126

Class: Amino-acid biosynthesis. Proteins placed by automatic annotation (unreviewed entries).

Sub-pathway: N(2)-acetyl-L-ornithine from L-glutamate
Step 2 of 4: acetylglutamate kinase (EC 2.7.2.8). Genes: argB (Ftrac_1533, E4TPD5)
  N-acetyl-L-glutamate + ATP = N-acetyl-L-glutamyl 5-phosphate + ADP [RHEA:14629]
Step 3 of 4: N-acetyl-gamma-glutamyl-phosphate reductase (EC 1.2.1.38). Genes: argC (Ftrac_1531, E4TPD3)
  N-acetyl-L-glutamate 5-semialdehyde + phosphate + NADP(+) = N-acetyl-L-glutamyl 5-phosphate + NADPH + H(+) [RHEA:21588]

Sub-pathway: carbamoyl phosphate from bicarbonate
Step 1 of 1: carbamoyl-phosphate synthase (glutamine-hydrolyzing) (EC 6.3.5.5). Genes: carA (Ftrac_3060, E4TU14)
  hydrogencarbonate + L-glutamine + 2 ATP + H2O = carbamoyl phosphate + L-glutamate + 2 ADP + phosphate + 2 H(+) [RHEA:18633]
  L-glutamine + H2O = L-glutamate + NH4(+) [RHEA:15889]

Sub-pathway: L-arginine from L-ornithine and carbamoyl phosphate
Step 3 of 3: argininosuccinate lyase (EC 4.3.2.1). Genes: argH (Ftrac_1535, E4TPD7)
  2-(N(omega)-L-arginino)succinate = fumarate + L-arginine [RHEA:24020]

Not placed at a step:
Member: N-succinylornithine carbamoyltransferase (EC 2.1.3.11). Genes: argF' (Ftrac_1532, E4TPD4)
  N(2)-succinyl-L-ornithine + carbamoyl phosphate = N(2)-succinyl-L-citrulline + phosphate + H(+) [RHEA:25884]
Other members. Genes: Ftrac_1530 (E4TPD2)
